Acarbose and validamycin biosynthesis - Methanomethylophilus alvi
KEGG pathway max00525
Organism: Methanomethylophilus alvi (Prokaryotes > Archaea > Thermoplasmatota > Methanomethylophilus)
The steps and any description are KEGG's general ones. This genome's genes are matched to them by orthology.
Class: Metabolism > Biosynthesis of other secondary metabolites

Reactions:
- D-Glucose 1-phosphate => dTDP-glucose. dTTP + D-Glucose 1-phosphate <=> Diphosphate + dTDP-glucose (R02328, EC 2.7.7.24). Catalysed by glucose-1-phosphate thymidylyltransferase: MMALV_00940, MMALV_05290.
- dTDP-glucose => dTDP-4-oxo-6-deoxy-D-glucose. dTDP-glucose <=> dTDP-4-oxo-6-deoxy-D-glucose + H2O (R06513, EC 4.2.1.46). Catalysed by dTDP-glucose 4,6-dehydratase: MMALV_00960.

Compounds on the reference map, across all species:
D-Glucose 1-phosphate; dTDP-glucose; dTDP-4-amino-4,6-dideoxy-D-glucose; Acarbose; dTDP-4-oxo-6-deoxy-D-glucose; Validamycin A; 2-epi-5-epi-Valiolone; 2-epi-5-epi-Valiolone 7-phosphate; 5-epi-Valiolone 7-phosphate; 5-epi-Valiolone; 2-Keto-5-epi-valiolone; Valienone; Valienone 7-phosphate; Salbostatin; Cetoniacytone A; Validoxylamine A; alpha-D-Sedoheptulopyranose 7-phosphate; Acarbose 7IV-phosphate; 5-epi-Valiolol 7-phosphate; 1-epi-Valienol 7-phosphate; 1,7-Diphospho-1-epi-valienol; NDP-1-epi-valienol 7-phosphate; dTDP-acarviose-7-phosphate; 1-epi-Valienol 1-phosphate; NDP-1-epi-valienol; Salbostatin 6'-phosphate; Validamine 7-phosphate; Validone 7-phosphate; Validoxylamine A 7'-phosphate; 2-Amino-5-epi-valiolone; 2-Aminovalienone; Cetoniacytone B; Validamycin B; Valienol 1-phosphate; GDP-valienol; Valienol 7-phosphate

Related pathways:
- Pentose phosphate pathway; Amino sugar and nucleotide sugar metabolism
